Organism: Brassica juncea

Inferred computationally, by protein orthology, from the curated rice pathway; names of forms and residue numbers follow that pathway's proteins.

Steps (the source gives no order):

Step 1. 2-dehydro-3-deoxyphosphooctonate aldolase
Inputs: D-arabinose 5-phosphate + H2O + PEP
Outputs: 3-deoxy-D-manno-octulosonate 8-P + Pi
Compartment: cytosol
Catalysed by: Homologues of 2-dehydro-3-deoxyphosphooctonate aldolase (LOC_OS12G10784.1), 3-deoxy-8-phosphooctulonate synthase activity (EC 2.5.1.55)
Where:
  D-arabinose 5-phosphate = aldehydo-D-arabinose 5-phosphate
  PEP = phosphonatoenolpyruvate
  3-deoxy-D-manno-octulosonate 8-P = 8-phospho-3-deoxy-D-manno-oct-2-ulosonic acid
  Homologues of 2-dehydro-3-deoxyphosphooctonate aldolase (LOC_OS12G10784.1) = any of BjuB06g14590S, BjuA07g22800S, BjuB05g00990S, BjuA02g19140S

Step 2. 3-deoxy-manno-octulosonate cytidylyltransferase
Inputs: 3-deoxy-D-manno-octulosonate + CTP
Outputs: CMP-3-deoxy-D-manno-octulosonate + PPi
Compartment: cytosol
Catalysed by: Homologues of 3-deoxy-manno-octulosonate cytidylyltransferase (LOC_OS05G48750.1), 3-deoxy-manno-octulosonate cytidylyltransferase activity (EC 2.7.7.38)
Where:
  3-deoxy-D-manno-octulosonate = keto-3-deoxy-D-manno-octulosonic acid
  CMP-3-deoxy-D-manno-octulosonate = CMP-3-deoxy-alpha-D-manno-octulosonic acid
  Homologues of 3-deoxy-manno-octulosonate cytidylyltransferase (LOC_OS05G48750.1) = any of BjuB06g33280S, BjuA05g15780S, BjuB07g02740S, BjuB04g07210S, BjuA08g01760S

Members (9): BjuA02g19140S, BjuA05g15780S, BjuA07g22800S, BjuA08g01760S, BjuB04g07210S, BjuB05g00990S, BjuB06g14590S, BjuB06g33280S, BjuB07g02740S

Pathway: CMP-KDO biosynthesis II (from D-arabinose 5-phosphate)
Plant Reactome R-BJU-1119532; GO: purine deoxyribonucleotide biosynthetic process (GO:0009153)

Part of: Carbohydrate metabolism